Organism: Arabidopsis thaliana
Source: MapMan bin assignment (MapMan store resource 532)

Genes assigned to this bin (2):
- IRX9 (Nucleotide-diphospho-sugar transferases superfamily protein)
- IRX9-L (Nucleotide-diphospho-sugar transferases superfamily protein)

MapMan bin: Cell wall organisation > hemicellulose > xylan > biosynthesis > xylosyltransferase activities > xylosyltransferase (IRX9)
Identifier: 21.2.2.1.3.1
Parent bin: Cell wall organisation > hemicellulose > xylan > biosynthesis > xylosyltransferase activities
